MapMan bin: RNA biosynthesis > transcriptional regulation > transcriptional repression > PPD-KIX repressor complex
Species: Dioscorea dumetorum
Database: MapMan bin assignment (PLAZA 5.0)
Identifier: 15.5.51.7
Parent bin: RNA biosynthesis > transcriptional regulation > transcriptional repression
Child terms with annotated genes: RNA biosynthesis > transcriptional regulation > transcriptional repression > PPD-KIX repressor complex > component PEAPOD (1); RNA biosynthesis > transcriptional regulation > transcriptional repression > PPD-KIX repressor complex > component KIX (1)

RNA biosynthesis > transcriptional regulation > transcriptional repression > PPD-KIX repressor complex > component PEAPOD (1):
- DDU274G0500

RNA biosynthesis > transcriptional regulation > transcriptional repression > PPD-KIX repressor complex > component KIX (1):
DDU613G0072
